Agmatine biosynthesis in Billgrantia endophytica

Class: Amine and polyamine biosynthesis. Proteins placed by automatic annotation (unreviewed entries).

Sub-pathway: agmatine from L-arginine
Step 1 of 1: arginine decarboxylase (EC 4.1.1.19). Genes: speA (C1H69_03280, A0A2N7U9T2)
  L-arginine + H(+) = agmatine + CO2 [RHEA:17641]
